EMBL GEMs Bacteroides faecichinchillae JCM 17102: Nitrogen metabolism
Organism: Bacteroides faecichinchillae JCM 17102
5 reactions and 4 genes.
The model file names no subsystems; reactions are grouped by the subsystem or pathway that their identifiers have in BiGG, VMH, KEGG or MetaCyc, so a group may be only a fragment of its pathway.

- Agmatine + H2O => H+ + Ammonium + N-Carbamoylputrescine in the cytosol. Agmatine deaminase (EC 3.5.3.12), encoded by WP_025074147.1.
- 2 H+ + 2 H2O + N-Carbamoylputrescine => Bicarbonate + Ammonium + Putrescine in the cytosol. N-carbamoylputrescine amidohydrolase, encoded by WP_025074146.1.
- Allantoin + H2O => Allantoate + H+ in the cytosol. Allantoinase (EC 3.5.2.5), encoded by WP_025074638.1.
- CO2 + 5,10-Methylenetetrahydrofolate + NADH + Ammonium => Glycine + NAD+ + 5,6,7,8-Tetrahydrofolate in the cytosol. GLYCL 2 (EC 2.1.2.10), encoded by WP_025073847.1.
- 2 H+ + H2O + (-)-Ureidoglycolate => CO2 + Glyoxylate + 2 Ammonium in the cytosol. Ureidoglycolate hydrolase (EC 3.5.3.19), no gene assigned.